Gut microbiome atlas model msp_1548: D-Glutamine and D-glutamate metabolism
Organism: unclassified Fournierella (metagenomic species pangenome msp_1548)
3 reactions.
The model file names no subsystems; reactions are grouped by the subsystem or pathway that their identifiers have in BiGG, VMH, KEGG or MetaCyc, so a group may be only a fragment of its pathway.

1. L-Glutamate racemase, EC 5.1.1.3
   L-Glutamate ⇌ D-Glutamate  (cytosol)

2. UDP-N-acetylmuramoyl-L-alanine:D-glutamate ligase(ADP-forming), EC 6.3.2.9
   ATP + D-Glutamate + UDP-N-acetylmuramoyl-L-alanine → ADP + Phosphate + H+ + UDP-N-acetylmuramoyl-L-alanyl-D-glutamate  (cytosol)

3. UDP-N-acetylmuramate:L-alanine ligase (ADP-forming), EC 6.3.2.8
   ATP + L-Alanine + UDP-MurNAc → ADP + Phosphate + H+ + UDP-N-acetylmuramoyl-L-alanine  (cytosol)